Acetyl-CoA biosynthesis in Pseudomonas mucidolens

Class: Metabolic intermediate biosynthesis. Proteins placed by automatic annotation (unreviewed entries).

Sub-pathway: acetyl-CoA from acetate
Step 2 of 2: phosphate acetyltransferase (EC 2.3.1.8). Genes: SAMN05216202_3668 (A0A1H2NGC7)
  acetyl-CoA + phosphate = acetyl phosphate + CoA [RHEA:19521]
